L-arginine degradation I (arginase pathway)

Organism: Prunus avium
Source: SweetcherryCyc enzyme list, placed on PMN pathways by enzyme name (computationally predicted pathway/genome database)

Identifier: ARGASEDEG-PWY
Synonyms: L-arginase degradative pathway; L-glutamate biosynthesis
Pathway class: L-arginine Degradation; L-glutamate Biosynthesis
Evidence in the reference record: computational

Summary (from the reference record of this pathway):
General Background Arginase-mediated L-arginine degradation is widely distributed in the biosphere, and is found in all primary kingdoms [PMID 8759304]. The first step in this process, catalyzed by the enzyme arginase, is the hydrolysis of L-arginine to form L-ornithine and urea. There are many variations of the arginase pathway, since the fate of the products of the arginase reaction may be different in different organisms. Variants of arginase-based L-arginine-degradation pathways include arginine degradation I (arginase pathway), arginine degradation VI (arginase 2 pathway), and arginine degradation VII (arginase 3 pathway). About This Pathway This variant is the "classical" arginase pathway, having the widest distribution. The pathway is found in mammals as well as many bacteria. In this pathway L-arginine is converted into L-glutamate in a series of three steps; following the initial step, catalyzed by arginase, L-ornithine is converted to L-glutamate γ-semialdehyde by ornithine aminotransferase (OAT). L-glutamate γ-semialdehyde undergoes a spontaneous conversion to (S)-1-pyrroline-5-carboxylate, which is then converted in the third step, catalyzed by Δ-1-pyrroline-5-carboxylate dehydrogenase, to L-glutamate. In a subsequent step glutamate dehydrogenase (GDH) removes the amino group from L-glutamate, generating 2-oxoglutarate, which is fed to the TCA cycle (see glutamate degradation I). Such conversion into L-glutamate is a common route for the degradation of amino acids, including L-glutamine, L-histidine, and L-proline (see the pathways glutamine degradation I, histidine degradation I and proline degradation). In mammals, the enzymes catalyzing the reactions of this pathway are present in the mitochondrial matrix. There are two isoforms of mammalian arginases - a mitochondrial form, including the humane arginase type 2, and a cytosolic form, which includes the human arginase type 1. The cytosolic arginases, however, are believed to be involved mostly in the urea cycle (see urea cycle) [PMID 6408859], although this notion has been questioned [PMID 15050972]. Human arginases were found in many tissues, including kidney and prostate, brain, skeletal muscle, placenta, lung, mammary gland, macrophage, uterus, testis, and gut [PMID 9256072, 15050972]. In prokaryotes, this pathway is used for the catabolism of L-arginine as either a carbon or a nitrogen source. Arginases have been detected in and characterized from several species, including bacilii [PMID 2029528, 7540694], agrobacteria [PMID 3758074, 3957872], cyanobacteria [PMID 100070, 10648527], Proteus spp. [PMID 4579440], Thermus aquaticus [PMID 64178], and mycobacteria [PMID 13192096]. However, in most of these cases the fate of L-ornithine is not known [PMID 3534538]. In some cases L-arginine can can be utilized by the organism as both carbon and nitrogen source, while in others it is used only as a nitrogen source. In addition, some organisms possess the enzyme urease, which converts the urea formed by arginase into carbon monoxide and ammonia, a favorite nitrogen source. In some strains, such as Bacillus licheniformis, the pathway is subject to strong catabolite repression during growth on glucose [PMID 5674049]. In some strains, the pathway is also subject to nitrogen catabolite repression. Such regulation is species specific and is not universal [PMID 6124533]. Although this pathway was not originally believed to act in plants, later studies provided evidence for its existence [PMID 18419821, 18621980]. For example, in Pinus sylvestris (Scots pine), this pathway appears to be required to provide the glutamate that is needed for glutamine biosynthesis during the early stages of seed germination [PMID 18621980]. However, further work will be required to determine if this is the only pathway that operates in plants, or whether additional pathways such as arginine degradation VI (arginase 2 pathway) can also contribute to arginine degradation [PMID 18419821, 9576796].

Reactions in order:
1. H2O + L-arginine => urea + L-ornithine (EC 3.5.3.1; ARGINASE-RXN)
   enzyme: arginase, encoded by PAV_SC0000675.1_G1060.1.BR, PAV_SC0002148.1_G090.1.MK, PAV_SC0002148.1_G120.1.MK, PAV_CO4060979.1_G010.1.MK
2. L-ornithine + 2-oxoglutarate => L-glutamate + L-glutamate 5-semialdehyde (EC 2.6.1.13; ORNITHINE-GLU-AMINOTRANSFERASE-RXN)
   enzyme: ornithine aminotransferase, encoded by PAV_SC0003135.1_G390.1.MK
3. L-glutamate 5-semialdehyde + H2O + NAD+ => L-glutamate + NADH + 2 H+ (EC 1.2.1.88; RXN-14116)
   enzyme: 1-pyrroline-5-carboxylate dehydrogenase, encoded by PAV_SC0000259.1_G110.1.MK, PAV_SC0000554.1_G290.1.MK

Genes (7): PAV_SC0000675.1_G1060.1.BR, PAV_SC0002148.1_G090.1.MK, PAV_SC0002148.1_G120.1.MK, PAV_CO4060979.1_G010.1.MK, DELTA-OAT, PAV_SC0000259.1_G110.1.MK, PAV_SC0000554.1_G290.1.MK
